Organism: Lentilitoribacter Alg239-R112, genome GCF_900537175.1 (Alphaproteobacteria); 3 of 6 orthologous groups of one pathway present.

- PpsA, Phosphoenolpyruvate synthase/pyruvate phosphate dikinase (COG0574; EC 2.7.9.1;EC 2.7.9.2): G3W54_RS04490 (WP_162651928.1, 904 aa)
- PckA, Phosphoenolpyruvate carboxykinase, ATP-dependent (COG1866; EC 4.1.1.49): G3W54_RS17450 (WP_162654582.1, 537 aa)
- SuhB, Archaeal fructose-1,6-bisphosphatase (COG0483; EC 3.1.3.11): G3W54_RS02875 (WP_162651638.1, 275 aa), G3W54_RS09805 (WP_162652880.1, 264 aa), G3W54_RS10890 (WP_162653075.1, 267 aa), G3W54_RS11075 (WP_162653106.1, 258 aa), G3W54_RS14910 (WP_162654069.1, 265 aa)
Not found in this genome: PckG (COG1274), Fbp (COG0158), FbpC (COG3855)

Pathway or system: Gluconeogenesis.
